Organism: Aquilegia oxysepala
Source: MapMan bin assignment (PLAZA 5.0)

Genes assigned to this bin (1):
- Aqoxy5G04369

MapMan bin: Nucleotide metabolism > pyrimidines > de novo biosynthesis > dihydroorotate dehydrogenase
Identifier: 6.2.1.4
Parent bin: Nucleotide metabolism > pyrimidines > de novo biosynthesis
